Sopen05g003140 targets
Solanum pennellii, PlantRegMap

Method: promoter scan with the factor's binding motif, no further support

Genes with the motif in their promoter (415):
Sopen01g033230, Sopen05g002930, Sopen03g032780, Sopen11g027070, Sopen03g032530, Sopen08g006920, Sopen03g003600, Sopen04g013590, Sopen11g028650, Sopen03g032510, Sopen12g014650, Sopen02g003060, Sopen05g022660, Sopen01g046870, Sopen02g002930, Sopen04g027440, Sopen09g004800, Sopen09g005400, Sopen06g033780, Sopen10g013040, Sopen03g038600, Sopen07g010030, Sopen05g027310, Sopen09g013140, Sopen07g007960,
Sopen10g011910, Sopen01g007760, Sopen06g002140, Sopen08g011270, Sopen05g002380, Sopen07g008360, Sopen01g042710, Sopen06g020170, Sopen02g013220, Sopen01g038450, Sopen03g010120, Sopen04g021640, Sopen03g034170, Sopen01g054030, Sopen03g020910, Sopen06g034310, Sopen08g012110, Sopen11g020130, Sopen01g008610, Sopen05g003800, Sopen09g022340, Sopen02g038630, Sopen03g006920, Sopen00g009910, Sopen07g019530,
Sopen12g031210, Sopen04g027810, Sopen06g028880, Sopen02g016490, Sopen02g030150, Sopen09g012540, Sopen04g016270, Sopen08g001950, Sopen01g032190, Sopen02g036850, Sopen09g029630, Sopen12g031560, Sopen01g012620, Sopen10g031740, Sopen03g033920, Sopen11g014300, Sopen11g011040, Sopen06g020890, Sopen03g008710, Sopen06g020360, Sopen04g007590, Sopen01g012140, Sopen10g028380, Sopen02g021060, Sopen07g026570,
Sopen05g029930, Sopen06g022850, Sopen04g030220, Sopen10g014380, Sopen05g002000, Sopen01g003900, Sopen01g014780, Sopen02g029940, Sopen10g010280, Sopen06g035920, Sopen11g029850, Sopen09g027400, Sopen10g020630, Sopen04g010600, Sopen05g002470, Sopen06g029190, Sopen03g030040, Sopen05g019340, Sopen04g031100, Sopen07g001900, Sopen10g028500, Sopen06g022680, Sopen07g009340, Sopen12g023430, Sopen04g015480,
Sopen01g053120, Sopen07g033690, Sopen09g033400, Sopen04g024890, Sopen01g051480, Sopen03g027900, Sopen11g012690, Sopen01g052270, Sopen03g035320, Sopen11g010150, Sopen10g024590, Sopen01g017400, Sopen02g007720, Sopen09g006470, Sopen01g026190, Sopen10g028870, Sopen06g026340, Sopen01g048130, Sopen06g034690, Sopen04g003450, Sopen12g009210, Sopen01g045550, Sopen07g029700, Sopen01g039290, Sopen01g039380,
Sopen10g004620, Sopen08g004610, Sopen07g023250, Sopen11g005840, Sopen12g030970, Sopen01g012330, Sopen12g016130, Sopen08g026430, Sopen00g009730, Sopen01g012110, Sopen06g025010, Sopen06g013990, Sopen05g014370, Sopen02g015220, Sopen09g017570, Sopen10g028650, Sopen00g007880, Sopen05g023010, Sopen01g002510, Sopen05g025750, Sopen08g012940, Sopen09g021050, Sopen04g017750, Sopen08g002410, Sopen03g035330,
Sopen04g028820, Sopen02g034350, Sopen08g013670, Sopen10g015260, Sopen07g007010, Sopen02g004350, Sopen03g003240, Sopen09g016080, Sopen07g024280, Sopen08g009280, Sopen12g020630, Sopen03g035730, Sopen03g010020, Sopen02g023760, Sopen01g028740, Sopen12g006750, Sopen01g049380, Sopen01g052320, Sopen10g017320, Sopen03g012380, Sopen10g017550, Sopen01g051520, Sopen07g021880, Sopen10g003090, Sopen03g023080,
Sopen00g007600, Sopen12g019640, Sopen04g022170, Sopen08g017380, Sopen05g029120, Sopen04g002810, Sopen07g015780, Sopen01g032930, Sopen02g018280, Sopen02g025970, Sopen07g030400, Sopen07g034090, Sopen12g013120, Sopen07g023620, Sopen09g003850, Sopen09g029750, Sopen12g030100, Sopen01g006400, Sopen08g001700, Sopen04g005880, Sopen06g006280, Sopen05g030570, Sopen03g025440, Sopen12g034510, Sopen04g001240,
Sopen06g002510, Sopen08g021570, Sopen03g035740, Sopen03g008550, Sopen02g017350, Sopen08g027910, Sopen04g020160, Sopen11g028680, Sopen05g026730, Sopen01g034830, Sopen11g015760, Sopen10g030560, Sopen11g020600, Sopen12g023420, Sopen01g028560, Sopen10g034980, Sopen08g021700, Sopen09g006490, Sopen06g035850, Sopen01g027480, Sopen08g011920, Sopen12g032780, Sopen07g002660, Sopen03g004550, Sopen01g028280,
Sopen12g004690, Sopen07g031840, Sopen08g019310, Sopen06g002310, Sopen07g023180, Sopen12g034930, Sopen07g002340, Sopen03g021450, Sopen09g033270, Sopen03g040420, Sopen04g008870, Sopen08g006660, Sopen06g030250, Sopen04g006850, Sopen09g032450, Sopen10g034730, Sopen11g010340, Sopen06g029240, Sopen00g008330, Sopen01g013500, Sopen07g031990, Sopen02g031160, Sopen01g004070, Sopen02g037930, Sopen06g019710,
Sopen11g018670, Sopen07g005640, Sopen03g025390, Sopen07g028330, Sopen12g002220, Sopen08g018070, Sopen01g022580, Sopen03g003820, Sopen07g025190, Sopen10g033000, Sopen03g016560, Sopen12g016140, Sopen02g026300, Sopen05g016990, Sopen11g002240, Sopen05g022170, Sopen04g013950, Sopen04g008200, Sopen09g032280, Sopen03g003190, Sopen12g031750, Sopen07g006570, Sopen09g006480, Sopen06g003840, Sopen02g030160,
Sopen10g017930, Sopen11g013470, Sopen01g012990, Sopen08g002310, Sopen01g038910, Sopen02g023120, Sopen08g027650, Sopen12g029810, Sopen01g044080, Sopen03g029970, Sopen00g012030, Sopen12g002320, Sopen11g021940, Sopen05g032740, Sopen01g052660, Sopen03g027220, Sopen11g030020, Sopen10g012620, Sopen12g004140, Sopen11g014500, Sopen06g018900, Sopen06g025870, Sopen07g001120, Sopen01g019990, Sopen04g032440,
Sopen11g005460, Sopen06g001770, Sopen03g024320, Sopen01g041380, Sopen12g027920, Sopen05g032680, Sopen08g002720, Sopen11g002060, Sopen07g033450, Sopen03g022050, Sopen01g018990, Sopen08g027330, Sopen03g021790, Sopen08g002080, Sopen09g002610, Sopen05g025040, Sopen04g032190, Sopen09g028480, Sopen10g017310, Sopen11g012540, Sopen11g013510, Sopen00g013520, Sopen07g002070, Sopen03g040810, Sopen04g011300,
Sopen09g022440, Sopen03g021780, Sopen03g032940, Sopen03g005340, Sopen09g032810, Sopen01g012120, Sopen12g024260, Sopen09g018550, Sopen03g033460, Sopen05g006960, Sopen09g035510, Sopen05g010210, Sopen06g028710, Sopen12g029880, Sopen08g021740, Sopen06g023150, Sopen04g013190, Sopen06g003960, Sopen09g035730, Sopen05g016980, Sopen05g029700, Sopen05g029560, Sopen04g031950, Sopen02g034670, Sopen12g024000,
Sopen07g002130, Sopen04g005930, Sopen03g004620, Sopen01g011990, Sopen11g012920, Sopen06g017390, Sopen07g002100, Sopen04g011880, Sopen03g004320, Sopen10g036050, Sopen09g032630, Sopen10g004610, Sopen04g036220, Sopen09g035630, Sopen11g010670, Sopen09g030040, Sopen12g009600, Sopen03g005090, Sopen01g004390, Sopen02g012440, Sopen11g019400, Sopen02g030130, Sopen11g009190, Sopen04g027800, Sopen11g020470,
Sopen05g002150, Sopen11g022200, Sopen07g010810, Sopen11g007600, Sopen10g004980, Sopen05g031030, Sopen03g032370, Sopen09g008100, Sopen10g013460, Sopen06g019490, Sopen12g017560, Sopen12g019200, Sopen06g025760, Sopen01g033480, Sopen09g032440, Sopen09g011910, Sopen10g035500, Sopen07g003440, Sopen08g021280, Sopen09g023980, Sopen12g034500, Sopen09g025240, Sopen02g034380, Sopen10g029410, Sopen03g037810,
Sopen12g007590, Sopen07g026930, Sopen03g011790, Sopen07g033830, Sopen05g004190, Sopen01g048140, Sopen02g035230, Sopen03g016810, Sopen07g011170, Sopen10g015400, Sopen06g019800, Sopen10g002040, Sopen07g016440, Sopen05g015840, Sopen01g039300
